Organism: Aliarcobacter butzleri RM4018. Proteins placed by automatic annotation (unreviewed entries).

Member: preQ1 synthase (EC 1.7.1.13). Genes: queF (Abu_0005, A8EQT4)
  7-aminomethyl-7-carbaguanine + 2 NADP(+) = 7-cyano-7-carbaguanine + 2 NADPH + 3 H(+) [RHEA:13409]
Member: epoxyqueuosine reductase (EC 1.17.99.6). Genes: queH (Abu_2218, A8EWV8)
  epoxyqueuosine(34) in tRNA + AH2 = queuosine(34) in tRNA + A + H2O [RHEA:32159]

Pathway: tRNA-queuosine biosynthesis (trna modification) in Aliarcobacter butzleri RM4018.
